# Styrene degradation - Pseudoalteromonas translucida KMM 520
KEGG pathway ptn00643
Organism: Pseudoalteromonas translucida KMM 520 (Prokaryotes > Bacteria > other Gammaproteobacteria > Pseudoalteromonas)
Projected from a reference pathway through KEGG orthologs, so not all of it need apply to this organism.
Class: Metabolism > Xenobiotics biodegradation and metabolism

Reactions:
- Homogentisate => 4-Maleylacetoacetate. Homogentisate + Oxygen <=> 4-Maleylacetoacetate (R02519, EC 1.13.11.5). Catalysed by homogentisate 1,2-dioxygenase: hmgA (PTRA_b0504).
- 4-Maleylacetoacetate <=> 4-Fumarylacetoacetate (R03181, EC 5.2.1.2). Catalysed by maleylacetoacetate isomerase: nagL (PTRA_b0503).
- 4-Fumarylacetoacetate => Fumarate + Acetoacetate. Acetoacetate + Fumarate <=> 4-Fumarylacetoacetate + H2O (R01364, EC 3.7.1.2). Catalysed by fumarylacetoacetase: fahA (PTRA_a2624).
- Acrylic acid => Propenoyl-CoA. Acetyl-CoA + Acrylic acid <=> Acetate + Propenoyl-CoA (R05509, EC 2.8.3.12). Catalysed by glutaconate CoA-transferase, subunit B: gctB (PTRA_a1034).
- Acrylamide => Acrylic acid. Acrylic acid + Ammonia <=> Acrylamide + H2O (R05551, EC 3.5.1.4). Catalysed by amidase: gatA (PTRA_a1045).
- 3-Vinylcatechol => 2-Hydroxy-6-oxoocta-2,4,7-trienoate. 3-Vinylcatechol + Oxygen <=> 2-Hydroxy-6-oxoocta-2,4,7-trienoate (R05404, EC 1.13.11.2). Catalysed by catechol 2,3-dioxygenase: PTRA_a1348.
- 2-Phenylacetamide => Phenylacetic acid. 2-Phenylacetamide + H2O <=> Phenylacetic acid + Ammonia (R02540, EC 3.5.1.4). Catalysed by amidase: gatA.

Compounds on the reference map, across all species:
Fumarate; Acetoacetate; (S)-Lactate; Acrylic acid; Homogentisate; 2-Hydroxy-2,4-pentadienoate; Phenylacetaldehyde; Lactoyl-CoA; Propenoyl-CoA; 4-Maleylacetoacetate; 4-Fumarylacetoacetate; Acrylamide; Acrylonitrile; 2-Phenylacetamide; 3-Hydroxyphenylacetate; 2-Hydroxyphenylacetate; Styrene; Styrene-cis-2,3-dihydrodiol; 3-Vinylcatechol; Phenylacetic acid; 2-Hydroxy-6-oxoocta-2,4,7-trienoate; Phenylacetonitrile; (Z)-Phenylacetaldehyde oxime; (S)-2-Phenyloxirane

Related pathways:
- Citrate cycle (TCA cycle); Phenylalanine metabolism; Benzoate degradation; Pyruvate metabolism; Propanoate metabolism; Ethylbenzene degradation
